Pathway: Butanoate metabolism - Magnetococcus marinus
KEGG pathway mgm00650
Organism: Magnetococcus marinus (Prokaryotes > Bacteria > other Pseudomonadota > Magnetococcus)
Projected from a reference pathway through KEGG orthologs, so not all of it need apply to this organism.
Class: Metabolism > Carbohydrate metabolism

[Reactions]
  Acetyl-CoA <=> Acetoacetyl-CoA. 2 Acetyl-CoA <=> CoA + Acetoacetyl-CoA (R00238, EC 2.3.1.9). Catalysed by acetyl-CoA C-acetyltransferase: Mmc1_1165, Mmc1_3557.
  Succinate <=> Fumarate. Quinone + Succinate <=> Hydroquinone + Fumarate (R02164, EC 1.3.5.1). Catalysed by succinate dehydrogenase flavoprotein subunit: Mmc1_0430; succinate dehydrogenase iron-sulfur subunit: Mmc1_0429; succinate dehydrogenase cytochrome b subunit: Mmc1_0428.
  Pyruvate => (S)-2-Acetolactate. (S)-2-Acetolactate + CO2 <=> 2 Pyruvate (R00226, EC 2.2.1.6). Catalysed by acetolactate synthase I/II/III large subunit: Mmc1_0898; acetolactate synthase I/III small subunit: Mmc1_0899.
  Pyruvate => Acetyl-CoA. 2 Reduced ferredoxin + Acetyl-CoA + CO2 + 2 H+ <=> 2 Oxidized ferredoxin + Pyruvate + CoA (R01196, EC 1.2.7.1, 1.2.7.11). Catalysed by pyruvate ferredoxin oxidoreductase beta subunit: Mmc1_1742; 2-oxoglutarate/2-oxoacid ferredoxin oxidoreductase subunit alpha: Mmc1_1749; 2-oxoglutarate/2-oxoacid ferredoxin oxidoreductase subunit beta: Mmc1_1750; pyruvate-ferredoxin/flavodoxin oxidoreductase: Mmc1_1742, Mmc1_1741.
  Crotonoyl-CoA <=> (S)-3-Hydroxybutanoyl-CoA. (S)-3-Hydroxybutanoyl-CoA <=> Crotonoyl-CoA + H2O (R03026, EC 4.2.1.17). Catalysed by 3-hydroxyacyl-CoA dehydrogenase / enoyl-CoA hydratase / 3-hydroxybutyryl-CoA epimerase: Mmc1_3556.
  (S)-3-Hydroxybutanoyl-CoA <=> Acetoacetyl-CoA. (S)-3-Hydroxybutanoyl-CoA + NAD+ <=> Acetoacetyl-CoA + NADH + H+ (R01975, EC 1.1.1.35). Catalysed by 3-hydroxyacyl-CoA dehydrogenase / enoyl-CoA hydratase / 3-hydroxybutyryl-CoA epimerase: Mmc1_3556.
  (S)-3-Hydroxybutanoyl-CoA <=> (R)-3-Hydroxybutanoyl-CoA (R03276, EC 5.1.2.3). Catalysed by 3-hydroxyacyl-CoA dehydrogenase / enoyl-CoA hydratase / 3-hydroxybutyryl-CoA epimerase: Mmc1_3556.
  (R)-3-Hydroxybutanoyl-CoA <=> Acetoacetyl-CoA. (R)-3-Hydroxybutanoyl-CoA + NADP+ <=> Acetoacetyl-CoA + NADPH + H+ (R01977, EC 1.1.1.36). Catalysed by acetoacetyl-CoA reductase: Mmc1_1166.
  (R)-3-Hydroxybutanoyl-CoA <=> Poly-beta-hydroxybutyrate. n (R)-3-Hydroxybutanoyl-CoA <=> Poly-beta-hydroxybutyrate + n CoA (R04254, EC 2.3.1.304). Catalysed by poly[(R)-3-hydroxyalkanoate] polymerase subunit PhaC: Mmc1_1170; poly[(R)-3-hydroxyalkanoate] polymerase subunit PhaE: Mmc1_1169.
  Glutaconyl-1-CoA => Crotonoyl-CoA. Glutaconyl-1-CoA <=> Crotonoyl-CoA + CO2 (R03028, EC 1.3.8.6, 7.2.4.5). Catalysed by carboxybiotin decarboxylase: Mmc1_3197.
